EMBL GEMs Corynebacterium glutamicum ATCC 13032: Purine and Pyrimidine Biosynthesis
Organism: Corynebacterium glutamicum ATCC 13032
23 reactions and 23 genes.
The model file names no subsystems; reactions are grouped by the subsystem or pathway that their identifiers have in BiGG, VMH, KEGG or MetaCyc, so a group may be only a fragment of its pathway.

1. Adenylosuccinate synthase (ADSS), EC 6.3.4.4
   L-Aspartate + GTP + IMP => N6-(1,2-Dicarboxyethyl)-AMP + GDP + 2 H+ + Phosphate  (cytosol)
   Genes: NP_601960.1

2. Adenylsuccinate lyase (ADSL1r), EC 4.3.2.2
   N6-(1,2-Dicarboxyethyl)-AMP <=> AMP + Fumarate  (cytosol)
   Genes: NP_601798.1

3. Adenylosuccinate lyase (ADSL2r), EC 4.3.2.2
   (S)-2-[5-Amino-1-(5-phospho-D-ribosyl)imidazole-4-carboxamido]succinate <=> 5-Amino-1-(5-Phospho-D-ribosyl)imidazole-4-carboxamide + Fumarate  (cytosol)
   Genes: NP_601798.1

4. Phosphoribosylaminoimidazolecarboxamide formyltransferase (AICART), EC 2.1.2.3
   10-Formyltetrahydrofolate + 5-Amino-1-(5-Phospho-D-ribosyl)imidazole-4-carboxamide <=> 5-Formamido-1-(5-phospho-D-ribosyl)imidazole-4-carboxamide + 5,6,7,8-Tetrahydrofolate  (cytosol)
   Genes: NP_600090.1

5. IMP cyclohydrolase (IMPC), EC 3.5.4.10
   H2O + IMP <=> 5-Formamido-1-(5-phospho-D-ribosyl)imidazole-4-carboxamide  (cytosol)
   Genes: NP_600090.1

6. Phosphoribosylglycinamide formyltransferase (GARFT), EC 2.1.2.2
   10-Formyltetrahydrofolate + N1-(5-Phospho-D-ribosyl)glycinamide <=> N2-Formyl-N1-(5-phospho-D-ribosyl)glycinamide + H+ + 5,6,7,8-Tetrahydrofolate  (cytosol)
   Genes: NP_600089.1

7. Phosphoribosylformylglycinamidine synthase (PRFGS), EC 6.3.5.3
   ATP + N2-Formyl-N1-(5-phospho-D-ribosyl)glycinamide + L-Glutamine + H2O => ADP + 2-(Formamido)-N1-(5-phospho-D-ribosyl)acetamidine + L-Glutamate + H+ + Phosphate  (cytosol)
   Genes: NP_601786.1 and NP_601787.1

8. Phosphoribosylaminoimidazole synthase (PRAIS), EC 6.3.3.1
   ATP + 2-(Formamido)-N1-(5-phospho-D-ribosyl)acetamidine => ADP + 5-amino-1-(5-phospho-D-ribosyl)imidazole + 2 H+ + Phosphate  (cytosol)
   Genes: NP_601781.1

9. Phosphoribosylaminoimidazole carboxylase (AIRC2), EC 6.3.4.18
   5-amino-1-(5-phospho-D-ribosyl)imidazole + ATP + Bicarbonate => 5-phosphoribosyl-5-carboxyaminoimidazole + ADP + H+ + Phosphate  (cytosol)
   Genes: NP_601669.1

10. Phosphoribosylaminoimidazole carboxylase (mutase rxn) (AIRC3), EC 5.4.99.18
   5-amino-1-(5-phospho-D-ribosyl)imidazole-4-carboxylate <=> 5-phosphoribosyl-5-carboxyaminoimidazole  (cytosol)
   Genes: NP_601669.1

11. Aspartate carbamoyltransferase (ASPCT), EC 2.1.3.2
   L-Aspartate + Carbamoyl phosphate => N-Carbamoyl-L-aspartate + H+ + Phosphate  (cytosol)
   Genes: NP_600826.1

12. Dihydroorotase (DHORTS), EC 3.5.2.3
   (S)-Dihydroorotate + H2O <=> N-Carbamoyl-L-aspartate + H+  (cytosol)
   Genes: NP_600825.1

13. CTP synthase (glutamine) (CTPS2), EC 6.3.4.2
   ATP + L-Glutamine + H2O + UTP => ADP + CTP + L-Glutamate + 2 H+ + Phosphate  (cytosol)
   Genes: NP_600635.1

14. Dihydoorotic acid dehydrogenase (quinone8) (DHORD2)
   (S)-Dihydroorotate + Ubiquinone-8 => Orotate + Ubiquinol-8  (cytosol)
   Genes: NP_600734.1

15. Orotate phosphoribosyltransferase (ORPT), EC 2.4.2.10
   Orotidine 5'-phosphate + Diphosphate <=> Orotate + 5-Phospho-alpha-D-ribose 1-diphosphate  (cytosol)
   Genes: NP_601967.1

16. Glutamine phosphoribosyldiphosphate amidotransferase (GLUPRT), EC 2.4.2.14
   L-Glutamine + H2O + 5-Phospho-alpha-D-ribose 1-diphosphate => L-Glutamate + Diphosphate + 5-Phospho-beta-D-ribosylamine  (cytosol)
   Genes: NP_601296.1 or NP_601782.1

17. Phosphoribosylglycinamide synthase (PRAGSr), EC 6.3.4.13
   ATP + Glycine + 5-Phospho-beta-D-ribosylamine <=> ADP + N1-(5-Phospho-D-ribosyl)glycinamide + H+ + Phosphate  (cytosol)
   Genes: NP_601800.1

18. GAR transformylase-T (GART), EC 2.1.2.-
   ATP + Formate + N1-(5-Phospho-D-ribosyl)glycinamide => ADP + N2-Formyl-N1-(5-phospho-D-ribosyl)glycinamide + H+ + Phosphate  (cytosol)
   Genes: NP_601954.1

19. Dihydroorotic acid (menaquinone-8) (DHORD5)
   (S)-Dihydroorotate + Menaquinone 8 => Menaquinol 8 + Orotate  (cytosol)
   Genes: NP_600734.1

20. IMP dehydrogenase (IMPD), EC 1.1.1.205
   H2O + IMP + NAD+ => H+ + NADH + Xanthosine 5'-phosphate  (cytosol)
   Genes: NP_599839.1 and NP_599840.1 and NP_601875.1

21. GMP synthase (GMPS2), EC 6.3.5.2
   ATP + L-Glutamine + H2O + Xanthosine 5'-phosphate => AMP + L-Glutamate + GMP + 2 H+ + Diphosphate  (cytosol)
   Genes: NP_599843.1

22. Orotidine-5'-phosphate decarboxylase (OMPDC), EC 4.1.1.23
   H+ + Orotidine 5'-phosphate => CO2 + UMP  (cytosol)
   Genes: NP_600822.1

23. Phosphoribosylaminoimidazolesuccinocarboxamide synthase (PRASCSi), EC 6.3.2.6
   5-amino-1-(5-phospho-D-ribosyl)imidazole-4-carboxylate + L-Aspartate + ATP => (S)-2-[5-Amino-1-(5-phospho-D-ribosyl)imidazole-4-carboxamido]succinate + ADP + H+ + Phosphate  (cytosol)
   Genes: NP_601795.1